L-arginine degradation via AST pathway in Pelagibaculum spongiae

Class: Amino-acid degradation. Proteins placed by automatic annotation (unreviewed entries).

Sub-pathway: L-glutamate and succinate from L-arginine
Step 2 of 5: N-succinylarginine dihydrolase (EC 3.5.3.23). Genes: astB (DC094_04090, A0A2V1GYS3)
  N(2)-succinyl-L-arginine + 2 H2O + 2 H(+) = N(2)-succinyl-L-ornithine + 2 NH4(+) + CO2 [RHEA:19533]
Step 4 of 5: succinylglutamate-semialdehyde dehydrogenase (EC 1.2.1.71). Genes: astD (DC094_04085, A0A2V1H145)
  N-succinyl-L-glutamate 5-semialdehyde + NAD(+) + H2O = N-succinyl-L-glutamate + NADH + 2 H(+) [RHEA:10812]
